UDP-N-acetyl-alpha-D-glucosamine biosynthesis in Ktedonospora formicarum

Class: Nucleotide-sugar biosynthesis. Proteins placed by automatic annotation (unreviewed entries).

Sub-pathway: UDP-N-acetyl-alpha-D-glucosamine from N-acetyl-alpha-D-glucosamine 1-phosphate
Step 1 of 1: UDP-N-acetylglucosamine diphosphorylase (EC 2.7.7.23); glucosamine-1-phosphate N-acetyltransferase (EC 2.3.1.157). Genes: glmU (KSX_08200, A0A8J3MNE8)
  N-acetyl-alpha-D-glucosamine 1-phosphate + UTP + H(+) = UDP-N-acetyl-alpha-D-glucosamine + diphosphate [RHEA:13509]
  alpha-D-glucosamine 1-phosphate + acetyl-CoA = N-acetyl-alpha-D-glucosamine 1-phosphate + CoA + H(+) [RHEA:13725]
